Iron-sulfur cluster biosynthesis in Colletotrichum sublineola

Class: Cofactor biosynthesis. Proteins placed by automatic annotation (unreviewed entries).

Other members. Genes: CSUB01_01130 (A0A066WVR5)
